Gut microbiome atlas model msp_0296: Tyrosine metabolism
Organism: unclassified Roseburia (metagenomic species pangenome msp_0296)
9 reactions.
The model file names no subsystems; reactions are grouped by the subsystem or pathway that their identifiers have in BiGG, VMH, KEGG or MetaCyc, so a group may be only a fragment of its pathway.

reaction | equation | compartment | EC | gene rule | PMID
rxn01203 | 2,4-Dihydroxyhept-2-enedioate → Pyruvate + 4-Oxobutanoate | cytosol | 4.1.2.- | - | -
rxn01715: Tyramine:oxygen oxidoreductase(deaminating)(flavin-containing) | H2O + O2 + Tyramine → NH3 + H2O2 + 4-Hydroxyphenylacetaldehyde | cytosol | 1.4.3.4, 1.4.3.6, 1.4.99.4, 1.4.3.21 | - | -
rxn01836: 4-[(1R)-2-Amino-1-hydroxyethyl]-1,2-benzenediol:oxygen | H2O + O2 + Arterenol → NH3 + H2O2 + 3,4-Dihydroxymandelaldehyde | cytosol | 1.4.3.4 | - | -
rxn01946: 4-Hydroxyphenylacetate:CoA ligase (AMP-forming) | ATP + CoA + H+ + 4-Hydroxyphenylacetate → PPi + AMP + 4-Hydroxyphenylacetyl-CoA | cytosol | 6.2.1.30, 6.2.1.- | - | -
rxn02087: 4-[(1R)-1-Hydroxy-2-(methylamino)ethyl]-1,2-benzenediol:oxygen | H2O + O2 + L-Adrenaline → H2O2 + Methanamine + 3,4-Dihydroxymandelaldehyde | cytosol | 1.4.3.4 | - | -
rxn02993: 4-(2-Aminoethyl)-1,2-benzenediol:oxygen | H2O + O2 + Dopamine → NH3 + H2O2 + Protocatechuatealdehyde | cytosol | 1.4.3.4, 1.4.3.6, 1.4.99.4, 1.4.3.21 | - | -
rxn03342: 3-Methoxytyramine:oxygen oxidoreductase (deaminating) | H2O + O2 + 3-Methoxytyramine → NH3 + H2O2 + 3-Methoxy-4-hydroxyphenylacetaldehyde | cytosol | 1.4.3.4 | - | -
rxn03345: L-Normetanephrine:oxygen oxidoreductase (deaminating) | H2O + O2 + L-Normetanephrine → NH3 + H2O2 + 3-Methoxy-4-hydroxyphenylglycolaldehyde | cytosol | 1.4.3.4 | - | -
rxn03346: L-Metanephrine:oxygen oxidoreductase (deaminating) | H2O + O2 + L-Metanephrine → H2O2 + Methanamine + 3-Methoxy-4-hydroxyphenylglycolaldehyde | cytosol | 1.4.3.4 | - | -